# Cyanoamino acid metabolism - Klebsiella quasipneumoniae
KEGG pathway kqu00460
Organism: Klebsiella quasipneumoniae (Prokaryotes > Bacteria > Enterobacteria > Klebsiella)
Projected from a reference pathway through KEGG orthologs, so not all of it need apply to this organism.
Class: Metabolism > Metabolism of other amino acids

[Reactions]
  L-Aspartate => L-Asparagine. ATP + L-Aspartate + Ammonia <=> AMP + Diphosphate + L-Asparagine (R00483, EC 6.3.1.1). Catalysed by aspartate--ammonia ligase: AVR78_04595.
  L-Asparagine => L-Aspartate. L-Asparagine + H2O <=> L-Aspartate + Ammonia (R00485, EC 3.5.1.1). Catalysed by L-asparaginase: AVR78_15150, AVR78_15395; L-asparaginase / beta-aspartyl-peptidase: AVR78_13035.
  3-Cyano-L-alanine => gamma-Glutamyl-beta-cyanoalanine. 3-Cyano-L-alanine + L-Glutamate <=> gamma-Glutamyl-beta-cyanoalanine + H2O (R03970, EC 2.3.2.2). Catalysed by gamma-glutamyltranspeptidase / glutathione hydrolase: AVR78_02885.
  3-Aminopropiononitrile => gamma-Glutamyl-beta-aminopropiononitrile. 3-Aminopropiononitrile + L-Glutamate <=> gamma-Glutamyl-beta-aminopropiononitrile + H2O (R03971, EC 2.3.2.2). Catalysed by gamma-glutamyltranspeptidase / glutathione hydrolase: AVR78_02885.
  Dhurrin => (S)-4-Hydroxymandelonitrile. Dhurrin + H2O <=> (S)-4-Hydroxymandelonitrile + beta-D-Glucose (R10035, EC 3.2.1.21). Catalysed by beta-glucosidase: AVR78_22095.
  Glycine <=> L-Serine. 5,10-Methylenetetrahydrofolate + Glycine + H2O <=> Tetrahydrofolate + L-Serine (R00945, EC 2.1.2.1). Catalysed by glycine hydroxymethyltransferase: AVR78_23955.
  Prunasin => Mandelonitrile. Prunasin + H2O <=> Mandelonitrile + D-Glucose (R02558, EC 3.2.1.21). Catalysed by beta-glucosidase: AVR78_22095.
  Amygdalin => Prunasin. Prunasin + D-Glucose <=> Amygdalin + H2O (R02985, EC 3.2.1.21). Catalysed by beta-glucosidase: AVR78_22095.
  Lotaustralin => (2R)-2-Hydroxy-2-methylbutanenitrile. Lotaustralin + H2O <=> (2R)-2-Hydroxy-2-methylbutanenitrile + beta-D-Glucose (R10039, EC 3.2.1.21). Catalysed by beta-glucosidase: AVR78_22095.
  Linamarin => Acetone cyanohydrin. Linamarin + H2O <=> Acetone cyanohydrin + beta-D-Glucose (R10040, EC 3.2.1.21). Catalysed by beta-glucosidase: AVR78_22095.

[Compounds on the reference map, across all species]
Ammonia; Glycine; L-Aspartate; L-Serine; L-Phenylalanine; L-Tyrosine; L-Cysteine; L-Asparagine; L-Valine; Glutamate; L-Isoleucine; Formamide; Mandelonitrile; Prunasin; Hydrogen cyanide; Alanine; Linamarin; 3-Cyano-L-alanine; Acetone cyanohydrin; N-Hydroxy-L-tyrosine; (E)-2-Methylpropanal oxime; (S)-4-Hydroxymandelonitrile; (E)-4-Hydroxyphenylacetaldoxime; Dhurrin; 3-Aminopropiononitrile; gamma-Glutamyl-beta-cyanoalanine; alpha-Aminopropiononitrile; gamma-Amino-gamma-cyanobutanoate; gamma-Glutamyl-beta-aminopropiononitrile; Amygdalin; Lotaustralin; N,N-Dihydroxy-L-tyrosine; Phenylacetonitrile; (Z)-Phenylacetaldehyde oxime; (2R)-2-Hydroxy-2-methylbutanenitrile; (E)-2-Methylbutanal oxime; N-Hydroxy-L-phenylalanine; (E)-Phenylacetaldoxime; N,N-Dihydroxy-L-phenylalanine; N-Hydroxy-L-isoleucine; N,N-Dihydroxy-L-isoleucine; (Z)-2-Methylbutanal oxime; N-Hydroxy-L-valine; N,N-Dihydroxy-L-valine; (Z)-2-Methylpropanal oxime

[Related pathways]
  Alanine, aspartate and glutamate metabolism; Glycine, serine and threonine metabolism; Cysteine and methionine metabolism; Valine, leucine and isoleucine biosynthesis; Tyrosine metabolism; Phenylalanine metabolism; beta-Alanine metabolism; Selenocompound metabolism; D-Amino acid metabolism; Glutathione metabolism; Nitrogen metabolism
